RNA processing > messenger ribonucleoparticle (mRNP) export > TREX/THO mRNP trafficking complex > THO subcomplex
Anthoceros agrestis, MapMan bin assignment (PLAZA 5.0)

Identifier: 16.10.1.1
Parent bin: RNA processing > messenger ribonucleoparticle (mRNP) export > TREX/THO mRNP trafficking complex
Child terms with annotated genes: RNA processing > messenger ribonucleoparticle (mRNP) export > TREX/THO mRNP trafficking complex > THO subcomplex > component THOC1/HPR1 (2); RNA processing > messenger ribonucleoparticle (mRNP) export > TREX/THO mRNP trafficking complex > THO subcomplex > component THOC2/Tho2 (2); RNA processing > messenger ribonucleoparticle (mRNP) export > TREX/THO mRNP trafficking complex > THO subcomplex > component THOC3/Tex1 (1); RNA processing > messenger ribonucleoparticle (mRNP) export > TREX/THO mRNP trafficking complex > THO subcomplex > component THOC5 (2); RNA processing > messenger ribonucleoparticle (mRNP) export > TREX/THO mRNP trafficking complex > THO subcomplex > component THOC7 (1)

RNA processing > messenger ribonucleoparticle (mRNP) export > TREX/THO mRNP trafficking complex > THO subcomplex > component THOC1/HPR1 (2):
AagrBONN_evm.TU.Sc2ySwM_228.3473, AagrBONN_evm.TU.Sc2ySwM_228.3474

RNA processing > messenger ribonucleoparticle (mRNP) export > TREX/THO mRNP trafficking complex > THO subcomplex > component THOC2/Tho2 (2):
- AagrBONN_evm.TU.Sc2ySwM_368.2552
- AagrBONN_evm.TU.Sc2ySwM_117.1912

RNA processing > messenger ribonucleoparticle (mRNP) export > TREX/THO mRNP trafficking complex > THO subcomplex > component THOC3/Tex1 (1):
AagrBONN_evm.TU.Sc2ySwM_344.3214

RNA processing > messenger ribonucleoparticle (mRNP) export > TREX/THO mRNP trafficking complex > THO subcomplex > component THOC5 (2):
- AagrBONN_evm.TU.Sc2ySwM_117.2784
- AagrBONN_evm.TU.Sc2ySwM_228.4151

RNA processing > messenger ribonucleoparticle (mRNP) export > TREX/THO mRNP trafficking complex > THO subcomplex > component THOC7 (1):
AagrBONN_evm.TU.Sc2ySwM_344.1992
